# Phosphotransferase system (PTS) - Salimicrobium jeotgali
KEGG pathway sje02060
Organism: Salimicrobium jeotgali (Prokaryotes > Bacteria > Bacilli > Salimicrobium)
Derived from the reference map by orthology, which does not show that the pathway is active here.
Class: Environmental Information Processing > Membrane transport

[Interactions and regulation (reference wiring, genes placed by orthology)]
  AAV35_003535 [ptsI] activates AAV35_003540 [ptsH]/AAV35_010020 [ptsH] by phosphorylation.
  AAV35_003540 [ptsH]/AAV35_010020 [ptsH] activates AAV35_001825 [crr], AAV35_003045 [scrA], the complex of AAV35_001630 [treB] + AAV35_001825 [crr], AAV35_002955 [mtlA], AAV35_010025 [ptsG] and AAV35_008790 [manP] by phosphorylation.
  AAV35_001825 [crr] is linked to D-Glucose 6-phosphate (relation type not given).
  AAV35_010025 [ptsG] is linked to D-Glucose 6-phosphate (relation type not given).
  AAV35_001825 [crr] is linked to Maltose 6'-phosphate/D-Glucose 6-phosphate (relation type not given).
  AAV35_003045 [scrA] is linked to Sucrose 6-phosphate (relation type not given).
  AAV35_001825 [crr] is linked to Arbutin 6-phosphate/Salicin 6-phosphate/6-Phospho-beta-D-glucosyl-(1,4)-D-glucose (relation type not given).
  AAV35_001825 [crr] is linked to N-Acetylmuramic acid 6-phosphate (relation type not given).
  The complex of AAV35_001630 [treB] + AAV35_001825 [crr] is linked to alpha,alpha'-Trehalose 6-phosphate (relation type not given).
  AAV35_008790 [manP] activates D-Mannose 6-phosphate by phosphorylation.
  AAV35_002955 [mtlA] is linked to D-Mannitol 1-phosphate (relation type not given).
  AAV35_003540 [ptsH]/AAV35_010020 [ptsH] activates AAV35_003545 [fruA] by phosphorylation.
  D-Glucose is linked to AAV35_001825 [crr] (relation type not given).
  AAV35_003550 [fruK] is linked to beta-D-Fructose 1,6-bisphosphate (relation type not given).
  Maltose/D-Glucose is linked to AAV35_001825 [crr] (relation type not given).
  D-Glucose/D-Glucoside is linked to AAV35_010025 [ptsG] (relation type not given).
  Sucrose is linked to AAV35_003045 [scrA] (relation type not given).
  Arbutin/Salicin/Cellobiose is linked to AAV35_001825 [crr] (relation type not given).
  alpha,alpha-Trehalose is linked to the complex of AAV35_001630 [treB] + AAV35_001825 [crr] (relation type not given).
  N-Acetylmuramate is linked to AAV35_001825 [crr] (relation type not given).
  Mannitol is linked to AAV35_002955 [mtlA] (relation type not given).
  D-Mannose activates AAV35_008790 [manP] by phosphorylation.

[Genes]
  AAV35_003535: phosphoenolpyruvate--protein phosphotransferase [K08483; EC 2.7.3.9]
  AAV35_003540: phosphocarrier protein HPr [K02784]
  AAV35_010020: phosphocarrier protein HPr [K02784]
  AAV35_010025: PTS glucose transporter subunit IICBA [K20118; EC 2.7.1.199]
  AAV35_001825: PTS glucose transporter subunit IIA [K02777; EC 2.7.1.-]
  AAV35_003045: PTS sugar transporter subunit IIA [K02810; EC 2.7.1.211]
  AAV35_001630: trehalose permease IIC protein [K02819; EC 2.7.1.201]
  AAV35_008790: PTS mannose transporter subunit IIABC [K25814; EC 2.7.1.191]
  AAV35_002955: PTS mannitol transporter subunit IIBC [K02800; EC 2.7.1.197]
  AAV35_003545: PTS fructose transporter subunit IIA [K02770; EC 2.7.1.202]
  AAV35_003550: 1-phosphofructokinase [K00882; EC 2.7.1.56]
